# AHYPO_018244 targets

Organism: Amaranthus hypochondriacus
Source: PlantRegMap
Method: promoter scan with the factor's binding motif, no further support

Genes with the motif in their promoter (508):
AHYPO_017981, AHYPO_020628, AHYPO_007803, AHYPO_004263, AHYPO_003566, AHYPO_001086, AHYPO_015343, AHYPO_000321, AHYPO_008766, AHYPO_018992, AHYPO_005761, AHYPO_022776, AHYPO_008966, AHYPO_015632, AHYPO_016846, AHYPO_004400, AHYPO_012871, AHYPO_011289, AHYPO_005399, AHYPO_008932, AHYPO_005218, AHYPO_001474, AHYPO_011255, AHYPO_000731, AHYPO_007653,
AHYPO_009068, AHYPO_011603, AHYPO_002856, AHYPO_019662, AHYPO_020979, AHYPO_022428, AHYPO_009075, AHYPO_002389, AHYPO_019371, AHYPO_020935, AHYPO_010211, AHYPO_011463, AHYPO_012975, AHYPO_000048, AHYPO_019610, AHYPO_006624, AHYPO_005429, AHYPO_000236, AHYPO_013954, AHYPO_013075, AHYPO_000607, AHYPO_008589, AHYPO_004262, AHYPO_002665, AHYPO_007439,
AHYPO_014833, AHYPO_009841, AHYPO_008022, AHYPO_003624, AHYPO_010407, AHYPO_002480, AHYPO_002223, AHYPO_004134, AHYPO_002888, AHYPO_005562, AHYPO_020638, AHYPO_002291, AHYPO_010852, AHYPO_001389, AHYPO_000973, AHYPO_018346, AHYPO_017062, AHYPO_016062, AHYPO_016203, AHYPO_005328, AHYPO_001160, AHYPO_003484, AHYPO_013995, AHYPO_010641, AHYPO_004840,
AHYPO_001222, AHYPO_014933, AHYPO_011908, AHYPO_015355, AHYPO_022107, AHYPO_019333, AHYPO_011694, AHYPO_017457, AHYPO_021938, AHYPO_010889, AHYPO_006328, AHYPO_017305, AHYPO_013450, AHYPO_011770, AHYPO_000155, AHYPO_013812, AHYPO_006201, AHYPO_003070, AHYPO_004979, AHYPO_005471, AHYPO_020009, AHYPO_001050, AHYPO_007683, AHYPO_000347, AHYPO_009161,
AHYPO_000719, AHYPO_013121, AHYPO_001090, AHYPO_012387, AHYPO_014699, AHYPO_006658, AHYPO_002249, AHYPO_004137, AHYPO_003061, AHYPO_010801, AHYPO_008125, AHYPO_009529, AHYPO_001851, AHYPO_008523, AHYPO_016318, AHYPO_016042, AHYPO_006043, AHYPO_007881, AHYPO_011472, AHYPO_020633, AHYPO_017528, AHYPO_004081, AHYPO_017044, AHYPO_020502, AHYPO_021571,
AHYPO_020432, AHYPO_011719, AHYPO_009822, AHYPO_002791, AHYPO_011624, AHYPO_004025, AHYPO_005279, AHYPO_004084, AHYPO_013707, AHYPO_015275, AHYPO_019040, AHYPO_014809, AHYPO_012559, AHYPO_022267, AHYPO_000684, AHYPO_021637, AHYPO_022261, AHYPO_016025, AHYPO_001732, AHYPO_011296, AHYPO_010290, AHYPO_010231, AHYPO_017585, AHYPO_017926, AHYPO_017109,
AHYPO_002443, AHYPO_017618, AHYPO_002369, AHYPO_011489, AHYPO_005265, AHYPO_002681, AHYPO_014696, AHYPO_002692, AHYPO_006514, AHYPO_001307, AHYPO_000699, AHYPO_008651, AHYPO_000726, AHYPO_003428, AHYPO_019461, AHYPO_019249, AHYPO_022965, AHYPO_022899, AHYPO_009909, AHYPO_006633, AHYPO_000688, AHYPO_016044, AHYPO_016288, AHYPO_004630, AHYPO_020716,
AHYPO_016201, AHYPO_000853, AHYPO_001023, AHYPO_008520, AHYPO_019421, AHYPO_013747, AHYPO_014514, AHYPO_012343, AHYPO_018828, AHYPO_008149, AHYPO_008268, AHYPO_003357, AHYPO_015163, AHYPO_020587, AHYPO_015851, AHYPO_000806, AHYPO_009659, AHYPO_015854, AHYPO_011324, AHYPO_006653, AHYPO_017015, AHYPO_016174, AHYPO_001520, AHYPO_019470, AHYPO_021361,
AHYPO_004228, AHYPO_007621, AHYPO_005622, AHYPO_017974, AHYPO_019002, AHYPO_009878, AHYPO_022706, AHYPO_018609, AHYPO_021480, AHYPO_006040, AHYPO_008662, AHYPO_006644, AHYPO_022966, AHYPO_004885, AHYPO_008846, AHYPO_002909, AHYPO_007296, AHYPO_018827, AHYPO_017619, AHYPO_014674, AHYPO_017578, AHYPO_001956, AHYPO_021941, AHYPO_003313, AHYPO_018932,
AHYPO_011704, AHYPO_006769, AHYPO_010538, AHYPO_014808, AHYPO_003946, AHYPO_005722, AHYPO_004034, AHYPO_017339, AHYPO_008376, AHYPO_007936, AHYPO_013039, AHYPO_013862, AHYPO_006583, AHYPO_018733, AHYPO_007682, AHYPO_013639, AHYPO_004067, AHYPO_012187, AHYPO_002876, AHYPO_005016, AHYPO_010647, AHYPO_012564, AHYPO_015769, AHYPO_016132, AHYPO_011915,
AHYPO_020734, AHYPO_005650, AHYPO_000487, AHYPO_012246, AHYPO_015521, AHYPO_015278, AHYPO_009465, AHYPO_008781, AHYPO_015964, AHYPO_021344, AHYPO_008609, AHYPO_005798, AHYPO_018571, AHYPO_008331, AHYPO_002138, AHYPO_008460, AHYPO_009580, AHYPO_014293, AHYPO_004040, AHYPO_013105, AHYPO_014177, AHYPO_022729, AHYPO_004098, AHYPO_020236, AHYPO_015324,
AHYPO_013088, AHYPO_021950, AHYPO_016233, AHYPO_016051, AHYPO_022418, AHYPO_011830, AHYPO_009164, AHYPO_013930, AHYPO_001839, AHYPO_015350, AHYPO_009442, AHYPO_017904, AHYPO_009445, AHYPO_007912, AHYPO_002834, AHYPO_014762, AHYPO_000801, AHYPO_007392, AHYPO_001506, AHYPO_022876, AHYPO_006582, AHYPO_006168, AHYPO_011886, AHYPO_017240, AHYPO_005613,
AHYPO_005679, AHYPO_006526, AHYPO_017777, AHYPO_017623, AHYPO_003822, AHYPO_019077, AHYPO_002003, AHYPO_004082, AHYPO_017737, AHYPO_007495, AHYPO_021060, AHYPO_002565, AHYPO_006233, AHYPO_014897, AHYPO_009259, AHYPO_005155, AHYPO_019231, AHYPO_015113, AHYPO_013952, AHYPO_000614, AHYPO_018024, AHYPO_001908, AHYPO_010895, AHYPO_009633, AHYPO_006726,
AHYPO_011452, AHYPO_016877, AHYPO_003856, AHYPO_017899, AHYPO_009325, AHYPO_018848, AHYPO_014522, AHYPO_003707, AHYPO_008254, AHYPO_012877, AHYPO_022702, AHYPO_019450, AHYPO_014369, AHYPO_002603, AHYPO_017718, AHYPO_002363, AHYPO_014969, AHYPO_016557, AHYPO_008804, AHYPO_017808, AHYPO_007824, AHYPO_014055, AHYPO_011005, AHYPO_004794, AHYPO_012485,
AHYPO_006898, AHYPO_018462, AHYPO_022921, AHYPO_009008, AHYPO_013717, AHYPO_009176, AHYPO_017237, AHYPO_013848, AHYPO_018789, AHYPO_013274, AHYPO_008328, AHYPO_015488, AHYPO_018536, AHYPO_015581, AHYPO_020746, AHYPO_018711, AHYPO_006881, AHYPO_005081, AHYPO_009395, AHYPO_014670, AHYPO_004597, AHYPO_018559, AHYPO_000577, AHYPO_002052, AHYPO_006021,
AHYPO_015635, AHYPO_008730, AHYPO_008329, AHYPO_009700, AHYPO_022676, AHYPO_014561, AHYPO_021808, AHYPO_009364, AHYPO_018888, AHYPO_016955, AHYPO_021377, AHYPO_006034, AHYPO_011699, AHYPO_018971, AHYPO_001964, AHYPO_011557, AHYPO_017931, AHYPO_015369, AHYPO_002914, AHYPO_002036, AHYPO_006430, AHYPO_021866, AHYPO_014962, AHYPO_015482, AHYPO_012735,
AHYPO_018893, AHYPO_016048, AHYPO_007632, AHYPO_000446, AHYPO_000637, AHYPO_008012, AHYPO_009144, AHYPO_013087, AHYPO_012913, AHYPO_011044, AHYPO_005389, AHYPO_007006, AHYPO_005113, AHYPO_001519, AHYPO_000754, AHYPO_016997, AHYPO_013085, AHYPO_019449, AHYPO_000943, AHYPO_019435, AHYPO_011287, AHYPO_000572, AHYPO_002901, AHYPO_018493, AHYPO_021900,
AHYPO_014194, AHYPO_022919, AHYPO_015536, AHYPO_010332, AHYPO_000792, AHYPO_016831, AHYPO_014440, AHYPO_014303, AHYPO_006348, AHYPO_009487, AHYPO_005077, AHYPO_008180, AHYPO_007597, AHYPO_020815, AHYPO_017930, AHYPO_017780, AHYPO_019767, AHYPO_014457, AHYPO_022874, AHYPO_020862, AHYPO_001454, AHYPO_002424, AHYPO_004035, AHYPO_012391, AHYPO_012057,
AHYPO_021080, AHYPO_010471, AHYPO_004770, AHYPO_001378, AHYPO_017726, AHYPO_003863, AHYPO_016184, AHYPO_010988, AHYPO_000620, AHYPO_008974, AHYPO_017522, AHYPO_012514, AHYPO_018982, AHYPO_011311, AHYPO_017098, AHYPO_003341, AHYPO_013736, AHYPO_006874, AHYPO_007701, AHYPO_002119, AHYPO_019593, AHYPO_005168, AHYPO_008989, AHYPO_003976, AHYPO_011563,
AHYPO_010890, AHYPO_008474, AHYPO_017752, AHYPO_012010, AHYPO_010175, AHYPO_016043, AHYPO_014550, AHYPO_009204, AHYPO_003076, AHYPO_011723, AHYPO_018087, AHYPO_008475, AHYPO_021502, AHYPO_016191, AHYPO_009832, AHYPO_001846, AHYPO_018107, AHYPO_000159, AHYPO_013537, AHYPO_018057, AHYPO_018689, AHYPO_017092, AHYPO_004830, AHYPO_015500, AHYPO_022133,
AHYPO_014022, AHYPO_011620, AHYPO_012707, AHYPO_012210, AHYPO_002090, AHYPO_022759, AHYPO_013334, AHYPO_022843
